Organism: Methylobacillus flagellatus KT, genome GCF_000013705.1 (Betaproteobacteria); 8 of 12 orthologous groups of one pathway present.

- RlmE, 23S rRNA U2552 (ribose-2'-O)-methylase RlmE/FtsJ (COG0293; EC 2.1.1.166): MFLA_RS04000 (WP_011479147.1, 207 aa)
- RlmF, 23S rRNA A1618 N6-methylase RlmF (COG3129; EC 2.1.1.181): MFLA_RS00865 (WP_011478533.1, 336 aa)
- RlmH, 23S rRNA pseudoU1915 N3-methylase RlmH (COG1576; EC 2.1.1.177): MFLA_RS03035 (WP_011478959.1, 155 aa)
- RlmJ, 23S rRNA A2030 N6-methylase RlmJ (COG2961; EC 2.1.1.266): MFLA_RS09250 (WP_011480028.1, 281 aa)
- RlmL, 23S rRNA G2445 N2-methylase RlmL (COG0116; EC 2.1.1.173): MFLA_RS06325 (WP_011479458.1, 385 aa)
- RlmN, 23S rRNA A2503 and tRNA A37 adenine C2-methylase RlmN (COG0820; EC 2.1.1.192): MFLA_RS08315 (WP_011479845.1, 362 aa)
- RlhA, 23S rRNA C2501 and tRNA U34 5'-hydroxylation protein RlhA/YrrN/YrrO (COG0826): MFLA_RS02035 (WP_011478764.1, 640 aa)
- RluA, 23S rRNA- or tRNA-specific pseudouridine synthase RluA (COG0564; EC 5.4.99.28;EC 5.4.99.29): MFLA_RS06760 (WP_011479544.1, 326 aa), MFLA_RS08260 (WP_011479834.1, 356 aa)
Not found in this genome: RlmK (COG1092), RlmM (COG2933), MrnC (COG1939), YhaM (COG3481)

Pathway or system: 23S rRNA modification.
